One subsystem of EMBL GEMs Psychrobacter alimentarius PAMC 27889, a genome-scale metabolic model of Psychrobacter alimentarius PAMC 27889: 63 reactions and 3 genes.
The model file names no subsystems; reactions are grouped by the subsystem or pathway that their identifiers have in BiGG, VMH, KEGG or MetaCyc, so a group may be only a fragment of its pathway.

1. 3 hydroxyphenylacetic acid transport via diffusion extracellular to periplasm
   3 Hydroxyphenylacetic acid [extracellular space] ⇌ 3 Hydroxyphenylacetic acid [periplasm]

2. Acetoacetate transport via diffusion (extracellular to periplasm)
   Acetoacetate [extracellular space] ⇌ Acetoacetate [periplasm]

3. Acetate transport via diffusion (extracellular to periplasm)
   Acetate [extracellular space] ⇌ Acetate [periplasm]
   Genes: A3K91_RS01785 or A3K91_RS08120

4. Adenine transport via diffusion (extracellular to periplasm)
   Adenine [extracellular space] ⇌ Adenine [periplasm]

5. L-alanine transport via diffusion (extracellular to periplasm)
   L-Alanine [extracellular space] ⇌ L-Alanine [periplasm]

6. Arsenite transport via diffusion (extracellular to periplasm)
   Arsenite [extracellular space] ⇌ Arsenite [periplasm]

7. L-aspartate transport via diffusion (extracellular to periplasm)
   L-Aspartate [extracellular space] ⇌ L-Aspartate [periplasm]

8. Butyrate transport via diffusion (extracellular to periplasm)
   Butyrate (n-C4:0) [extracellular space] ⇌ Butyrate (n-C4:0) [periplasm]
   Genes: A3K91_RS01785 or A3K91_RS08120

9. Calcium (Ca+2) transport via diffusion (extracellular to periplasm), EC 3.6.3.8
   Calcium [extracellular space] ⇌ Calcium [periplasm]
   Genes: A3K91_RS01785 or A3K91_RS08120

10. Cadmium (Cd+2) transport via diffusion (extracellular to periplasm)
   Cadmium [extracellular space] ⇌ Cadmium [periplasm]
   Genes: A3K91_RS01785 or A3K91_RS08120

11. Choline transport via diffusion (extracellular to periplasm)
   Choline [extracellular space] ⇌ Choline [periplasm]

12. Chloride (Cl-1) transport via diffusion (extracellular to periplasm)
   Chloride [extracellular space] ⇌ Chloride [periplasm]
   Genes: A3K91_RS01785 or A3K91_RS08120

13. CO2 transport via diffusion (extracellular to periplasm)
   CO2 [extracellular space] ⇌ CO2 [periplasm]
   Genes: A3K91_RS01785 or A3K91_RS08120

14. Cobalt (Co+2) transport via diffusion (extracellular to periplasm)
   Co2+ [extracellular space] ⇌ Co2+ [periplasm]
   Genes: A3K91_RS01785 or A3K91_RS08120

15. Copper (Cu+2) transport via diffusion (extracellular to periplasm)
   Cu2+ [extracellular space] ⇌ Cu2+ [periplasm]
   Genes: A3K91_RS01785 or A3K91_RS08120

16. Copper (Cu+1) transport via diffusion (extracellular to periplasm)
   Cu+ [extracellular space] ⇌ Cu+ [periplasm]
   Genes: A3K91_RS01785 or A3K91_RS08120

17. L-cysteine transport via diffusion (extracellular to periplasm)
   L-Cysteine [extracellular space] ⇌ L-Cysteine [periplasm]

18. Decanoate transport via diffusion (extracellular to periplasm)
   Decanoate (n-C10:0) [extracellular space] ⇌ Decanoate (n-C10:0) [periplasm]

19. Ethanol transport via diffusion (extracellular to periplasm)
   Ethanol [extracellular space] ⇌ Ethanol [periplasm]
   Genes: A3K91_RS01785 or A3K91_RS08120

20. Iron (II) transport via diffusion (extracellular to periplasm)
   Fe2+ [extracellular space] ⇌ Fe2+ [periplasm]
   Genes: A3K91_RS01785 or A3K91_RS08120

21. Iron (III) transport via diffusion (extracellular to periplasm)
   Fe3+ [extracellular space] ⇌ Fe3+ [periplasm]
   Genes: A3K91_RS01785 or A3K91_RS08120

22. Formate transport via diffusion (extracellular to periplasm)
   Formate [extracellular space] ⇌ Formate [periplasm]
   Genes: A3K91_RS01785 or A3K91_RS08120

23. Glycero-3-phosphoethanolamine transport via diffusion (extracellular to periplasm)
   Sn-Glycero-3-phosphoethanolamine [extracellular space] ⇌ Sn-Glycero-3-phosphoethanolamine [periplasm]

24. D-gluconate transport via diffusion (extracellular to periplasm)
   D-Gluconate [extracellular space] ⇌ D-Gluconate [periplasm]

25. Glucose transport via diffusion (extracellular to periplasm)
   D-Glucose [extracellular space] ⇌ D-Glucose [periplasm]

26. D-glucuronat transport via diffusion (extracellular to periplasm)
   D-Glucuronate [extracellular space] ⇌ D-Glucuronate [periplasm]
   Genes: A3K91_RS01785 or A3K91_RS08120

27. Glycolate transport via diffusion (extracellular to periplasm)
   Glycolate [extracellular space] ⇌ Glycolate [periplasm]

28. Glycerol transport via diffusion (extracellular to periplasm)
   Glycerol [extracellular space] ⇌ Glycerol [periplasm]
   Genes: A3K91_RS01785 or A3K91_RS08120

29. Glycine transport via diffusion (extracellular to periplasm)
   Glycine [extracellular space] ⇌ Glycine [periplasm]

30. H2O transport via diffusion (extracellular to periplasm)
   H2O [extracellular space] ⇌ H2O [periplasm]
   Genes: A3K91_RS01785 or pal or A3K91_RS08120 (can also be spontaneous)

31. Hydrogen transport via diffusion (extracellular to periplasm)
   H2 [extracellular space] ⇌ H2 [periplasm]
   Genes: A3K91_RS01785 or A3K91_RS08120

32. Mercury (Hg+2) transport via diffusion (extracellular to periplasm)
   Hg2+ [extracellular space] ⇌ Hg2+ [periplasm]

33. Proton transport via diffusion (extracellular to periplasm)
   H+ [extracellular space] ⇌ H+ [periplasm]
   Genes: A3K91_RS01785 or A3K91_RS08120

34. Hypoxanthine transport via diffusion (extracellular to periplasm)
   Hypoxanthine [extracellular space] ⇌ Hypoxanthine [periplasm]
   Genes: A3K91_RS01785 or A3K91_RS08120

35. L-isoleucine transport via diffusion (extracellular to periplasm)
   L-Isoleucine [extracellular space] ⇌ L-Isoleucine [periplasm]
   Genes: A3K91_RS01785 or A3K91_RS08120

36. Potassium transport via diffusion (extracellular to periplasm)
   Potassium [extracellular space] ⇌ Potassium [periplasm]
   Genes: A3K91_RS01785 or A3K91_RS08120

37. L-leucine transport via diffusion (extracellular to periplasm)
   L-Leucine [extracellular space] ⇌ L-Leucine [periplasm]
   Genes: A3K91_RS01785 or A3K91_RS08120

38. Lipoate transport via diffusion (extracellular to periplasm)
   Lipoate [extracellular space] ⇌ Lipoate [periplasm]

39. L-lactate transport via diffusion (extracellular to periplasm)
   L-Lactate [extracellular space] ⇌ L-Lactate [periplasm]

40. L-lysine transport via diffusion (extracellular to periplasm)
   L-Lysine [extracellular space] ⇌ L-Lysine [periplasm]
   Genes: A3K91_RS01785 or A3K91_RS08120

41. Methanol transport via diffusion (extracellular to periplasm)
   Methanol [extracellular space] ⇌ Methanol [periplasm]
   Genes: A3K91_RS01785 or A3K91_RS08120

42. Magnesium (Mg+2) transport via diffusion (extracellular to periplasm)
   Magnesium [extracellular space] ⇌ Magnesium [periplasm]
   Genes: A3K91_RS01785 or A3K91_RS08120

43. Manganese (Mn+2) transport via diffusion (extracellular to periplasm)
   Mn2+ [extracellular space] ⇌ Mn2+ [periplasm]
   Genes: A3K91_RS01785 or A3K91_RS08120

44. Molybdate transport via diffusion (extracellular to periplasm)
   Molybdate [extracellular space] ⇌ Molybdate [periplasm]
   Genes: A3K91_RS01785 or A3K91_RS08120

45. Nitrious oxide transport via diffusion (extracellular to periplasm)
   Nitrous oxide [extracellular space] ⇌ Nitrous oxide [periplasm]

46. Sodium transport via diffusion (extracellular to periplasm)
   Sodium [extracellular space] ⇌ Sodium [periplasm]
   Genes: A3K91_RS01785 or A3K91_RS08120

47. Ammonia transport via diffusion (extracellular to periplasm)
   Ammonium [extracellular space] ⇌ Ammonium [periplasm]
   Genes: A3K91_RS01785 or A3K91_RS08120 (can also be spontaneous)

48. Nickel transport via diffusion (extracellular to periplasm)
   Nickel [extracellular space] ⇌ Nickel [periplasm]
   Genes: A3K91_RS01785 or A3K91_RS08120

49. Nitrite transport via diffusion (extracellular to periplasm)
   Nitrite [extracellular space] ⇌ Nitrite [periplasm]
   Genes: A3K91_RS01785 or A3K91_RS08120

50. Nitrate transport via diffusion (extracellular to periplasm)
   Nitrate [extracellular space] ⇌ Nitrate [periplasm]
   Genes: A3K91_RS01785 or A3K91_RS08120

51. Octanoate transport via diffusion (extracellular to periplasm)
   Octanoate (n-C8:0) [extracellular space] ⇌ Octanoate (n-C8:0) [periplasm]

52. Phosphate transport via diffusion (extracellular to periplasm)
   Phosphate [extracellular space] ⇌ Phosphate [periplasm]
   Genes: A3K91_RS01785 or A3K91_RS08120

53. Propionate transport via diffusion
   Propionate (n-C3:0) [extracellular space] ⇌ Propionate (n-C3:0) [periplasm]
   Genes: A3K91_RS01785 or A3K91_RS08120

54. L-Prolinylglycine transport via diffusion (extracellular to periplasm)
   L-Prolinylglycine [extracellular space] ⇌ L-Prolinylglycine [periplasm]

55. Pyruvate transport via diffusion (extracellular to periplasm)
   Pyruvate [extracellular space] ⇌ Pyruvate [periplasm]
   Genes: A3K91_RS01785 or A3K91_RS08120

56. L-serine transport via diffusion (extracellular to periplasm)
   L-Serine [extracellular space] ⇌ L-Serine [periplasm]

57. Sulfite transport via diffusion (extracellular to periplasm)
   Sulfite [extracellular space] ⇌ Sulfite [periplasm]
   Genes: A3K91_RS01785 or A3K91_RS08120

58. Sulfate transport via diffusion (extracellular to periplasm)
   Sulfate [extracellular space] ⇌ Sulfate [periplasm]
   Genes: A3K91_RS01785 or A3K91_RS08120

59. Taurine transport via diffusion (extracellular to periplasm)
   Taurine [extracellular space] ⇌ Taurine [periplasm]
   Genes: A3K91_RS01785 or A3K91_RS08120

60. Thiosulfate transport via diffusion (extracellular to periplasm)
   Thiosulfate [extracellular space] ⇌ Thiosulfate [periplasm]
   Genes: A3K91_RS01785 or A3K91_RS08120

61. Uracil transport via diffusion (extracellular to periplasm)
   Uracil [extracellular space] ⇌ Uracil [periplasm]

62. L-valine transport via diffusion (extracellular to periplasm)
   L-Valine [extracellular space] ⇌ L-Valine [periplasm]
   Genes: A3K91_RS01785 or A3K91_RS08120

63. Zinc (Zn+2) transport via diffusion (extracellular to periplasm)
   Zinc [extracellular space] ⇌ Zinc [periplasm]
   Genes: A3K91_RS01785 or A3K91_RS08120

Genes: A3K91_RS01785, A3K91_RS08120, pal

Subsystem: Transport, Outer Membrane Porin